One subsystem of EMBL GEMs Psychroserpens mesophilus JCM 13413, a genome-scale metabolic model of Psychroserpens mesophilus JCM 13413: 51 reactions and 3 genes.
The model file names no subsystems; reactions are grouped by the subsystem or pathway that their identifiers have in BiGG, VMH, KEGG or MetaCyc, so a group may be only a fragment of its pathway.

reaction | equation | compartment | EC | gene rule | PMID
Acetoacetate transport via diffusion (extracellular to periplasm) | Acetoacetate [extracellular space] <=> Acetoacetate [periplasm] | several | - | - | -
Acetate transport via diffusion (extracellular to periplasm) | Acetate [extracellular space] <=> Acetate [periplasm] | several | - | WP_040246867.1 or WP_040247020.1 | -
L-asparagine transport via diffusion (extracellular to periplasm) | L-Asparagine [extracellular space] <=> L-Asparagine [periplasm] | several | - | - | -
Arsenite transport via diffusion (extracellular to periplasm) | Arsenite [extracellular space] <=> Arsenite [periplasm] | several | - | - | -
Butyrate transport via diffusion (extracellular to periplasm) | Butyrate (n-C4:0) [extracellular space] <=> Butyrate (n-C4:0) [periplasm] | several | - | WP_040246867.1 or WP_040247020.1 | -
Calcium (Ca+2) transport via diffusion (extracellular to periplasm) | Calcium [extracellular space] <=> Calcium [periplasm] | several | 3.6.3.8 | WP_040246867.1 or WP_040247020.1 | -
Cadmium (Cd+2) transport via diffusion (extracellular to periplasm) | Cadmium [extracellular space] <=> Cadmium [periplasm] | several | - | WP_040246867.1 or WP_040247020.1 | -
L-Cysteinylglycine transport via diffusion (extracellular to periplasm) | Cys-Gly [extracellular space] <=> Cys-Gly [periplasm] | several | - | - | -
Chloride (Cl-1) transport via diffusion (extracellular to periplasm) | Chloride [extracellular space] <=> Chloride [periplasm] | several | - | WP_040246867.1 or WP_040247020.1 | -
CO2 transport via diffusion (extracellular to periplasm) | CO2 [extracellular space] <=> CO2 [periplasm] | several | - | WP_040246867.1 or WP_040247020.1 | -
Cobalt (Co+2) transport via diffusion (extracellular to periplasm) | Co2+ [extracellular space] <=> Co2+ [periplasm] | several | - | WP_040246867.1 or WP_040247020.1 | -
Copper (Cu+2) transport via diffusion (extracellular to periplasm) | Cu2+ [extracellular space] <=> Cu2+ [periplasm] | several | - | WP_040246867.1 or WP_040247020.1 | -
D-Alanine transport via diffusion (extracellular to periplasm) | D-Alanine [extracellular space] <=> D-Alanine [periplasm] | several | - | - | -
Ethanol transport via diffusion (extracellular to periplasm) | Ethanol [extracellular space] <=> Ethanol [periplasm] | several | - | WP_040246867.1 or WP_040247020.1 | -
Iron (II) transport via diffusion (extracellular to periplasm) | Fe2+ [extracellular space] <=> Fe2+ [periplasm] | several | - | WP_040246867.1 or WP_040247020.1 | -
Iron (III) transport via diffusion (extracellular to periplasm) | Fe3+ [extracellular space] <=> Fe3+ [periplasm] | several | - | WP_040246867.1 or WP_040247020.1 | -
Formate transport via diffusion (extracellular to periplasm) | Formate [extracellular space] <=> Formate [periplasm] | several | - | WP_040246867.1 or WP_040247020.1 | -
D-glucose 1-phosphate transport via diffusion | D-Glucose 1-phosphate [extracellular space] <=> D-Glucose 1-phosphate [periplasm] | several | - | - | -
Glycero-3-phosphoethanolamine transport via diffusion (extracellular to periplasm) | Sn-Glycero-3-phosphoethanolamine [extracellular space] <=> Sn-Glycero-3-phosphoethanolamine [periplasm] | several | - | - | -
D-galactose 1-phosphate transport via diffusion (extracellular to periplasm) | Alpha-D-Galactose 1-phosphate [extracellular space] <=> Alpha-D-Galactose 1-phosphate [periplasm] | several | - | - | -
D-galactose transport via diffusion (extracellular to periplasm) | D-Galactose [extracellular space] <=> D-Galactose [periplasm] | several | - | - | -
D-gluconate transport via diffusion (extracellular to periplasm) | D-Gluconate [extracellular space] <=> D-Gluconate [periplasm] | several | - | - | -
D-glucuronat transport via diffusion (extracellular to periplasm) | D-Glucuronate [extracellular space] <=> D-Glucuronate [periplasm] | several | - | WP_040246867.1 or WP_040247020.1 | -
L-glutamine transport via diffusion (extracellular to periplasm) | L-Glutamine [extracellular space] <=> L-Glutamine [periplasm] | several | - | - | -
Glycerol transport via diffusion (extracellular to periplasm) | Glycerol [extracellular space] <=> Glycerol [periplasm] | several | - | WP_040246867.1 or WP_040247020.1 | -
Glutathione transport via diffusion (extracellular to periplasm) | Reduced glutathione [extracellular space] <=> Reduced glutathione [periplasm] | several | - | - | -
H2O transport via diffusion (extracellular to periplasm) | H2O [extracellular space] <=> H2O [periplasm] | several | - | WP_040246867.1 or WP_040247020.1 or WP_040252672.1 (can also be spontaneous) | -
Hydrogen transport via diffusion (extracellular to periplasm) | H2 [extracellular space] <=> H2 [periplasm] | several | - | WP_040246867.1 or WP_040247020.1 | -
Proton transport via diffusion (extracellular to periplasm) | H+ [extracellular space] <=> H+ [periplasm] | several | - | WP_040246867.1 or WP_040247020.1 | -
L-isoleucine transport via diffusion (extracellular to periplasm) | L-Isoleucine [extracellular space] <=> L-Isoleucine [periplasm] | several | - | WP_040246867.1 or WP_040247020.1 | -
Inositol transport via diffusion (extracellular to periplasm) | Myo-Inositol [extracellular space] <=> Myo-Inositol [periplasm] | several | - | - | -
Potassium transport via diffusion (extracellular to periplasm) | Potassium [extracellular space] <=> Potassium [periplasm] | several | - | WP_040246867.1 or WP_040247020.1 | -
L-alanyl-L-glutamate transport via diffusion (extracellular to periplasm) | L-alanine-L-glutamate [extracellular space] <=> L-alanine-L-glutamate [periplasm] | several | - | - | -
L-leucine transport via diffusion (extracellular to periplasm) | L-Leucine [extracellular space] <=> L-Leucine [periplasm] | several | - | WP_040246867.1 or WP_040247020.1 | -
L-lysine transport via diffusion (extracellular to periplasm) | L-Lysine [extracellular space] <=> L-Lysine [periplasm] | several | - | WP_040246867.1 or WP_040247020.1 | -
Melibiose transport via diffusion (extracellular to periplasm) | Melibiose [extracellular space] <=> Melibiose [periplasm] | several | - | - | -
Methanol transport via diffusion (extracellular to periplasm) | Methanol [extracellular space] <=> Methanol [periplasm] | several | - | WP_040246867.1 or WP_040247020.1 | -
Magnesium (Mg+2) transport via diffusion (extracellular to periplasm) | Magnesium [extracellular space] <=> Magnesium [periplasm] | several | - | WP_040246867.1 or WP_040247020.1 | -
Manganese (Mn+2) transport via diffusion (extracellular to periplasm) | Mn2+ [extracellular space] <=> Mn2+ [periplasm] | several | - | WP_040246867.1 or WP_040247020.1 | -
Sodium transport via diffusion (extracellular to periplasm) | Sodium [extracellular space] <=> Sodium [periplasm] | several | - | WP_040246867.1 or WP_040247020.1 | -
Ammonia transport via diffusion (extracellular to periplasm) | Ammonium [extracellular space] <=> Ammonium [periplasm] | several | - | WP_040246867.1 or WP_040247020.1 (can also be spontaneous) | -
Nickel transport via diffusion (extracellular to periplasm) | Nickel [extracellular space] <=> Nickel [periplasm] | several | - | WP_040246867.1 or WP_040247020.1 | -
Nitrite transport via diffusion (extracellular to periplasm) | Nitrite [extracellular space] <=> Nitrite [periplasm] | several | - | WP_040246867.1 or WP_040247020.1 | -
Nitrate transport via diffusion (extracellular to periplasm) | Nitrate [extracellular space] <=> Nitrate [periplasm] | several | - | WP_040246867.1 or WP_040247020.1 | -
Phosphate transport via diffusion (extracellular to periplasm) | Phosphate [extracellular space] <=> Phosphate [periplasm] | several | - | WP_040246867.1 or WP_040247020.1 | -
Propionate transport via diffusion | Propionate (n-C3:0) [extracellular space] <=> Propionate (n-C3:0) [periplasm] | several | - | WP_040246867.1 or WP_040247020.1 | -
L-Prolinylglycine transport via diffusion (extracellular to periplasm) | L-Prolinylglycine [extracellular space] <=> L-Prolinylglycine [periplasm] | several | - | - | -
Pyruvate transport via diffusion (extracellular to periplasm) | Pyruvate [extracellular space] <=> Pyruvate [periplasm] | several | - | WP_040246867.1 or WP_040247020.1 | -
Sulfate transport via diffusion (extracellular to periplasm) | Sulfate [extracellular space] <=> Sulfate [periplasm] | several | - | WP_040246867.1 or WP_040247020.1 | -
L-valine transport via diffusion (extracellular to periplasm) | L-Valine [extracellular space] <=> L-Valine [periplasm] | several | - | WP_040246867.1 or WP_040247020.1 | -
Zinc (Zn+2) transport via diffusion (extracellular to periplasm) | Zinc [extracellular space] <=> Zinc [periplasm] | several | - | WP_040246867.1 or WP_040247020.1 | -

Genes: WP_040246867.1, WP_040247020.1, WP_040252672.1

Subsystem: Transport, Outer Membrane Porin